Riboflavin biosynthesis in Phyllobacterium sophorae

Class: Cofactor biosynthesis. Proteins placed by automatic annotation (unreviewed entries).

Sub-pathway: 2-hydroxy-3-oxobutyl phosphate from D-ribulose 5-phosphate
Step 1 of 1: 3,4-dihydroxy-2-butanone-4-phosphate synthase (EC 4.1.99.12). Genes: ribB (CU103_23210, A0A2P7B476)
  D-ribulose 5-phosphate = (2S)-2-hydroxy-3-oxobutyl phosphate + formate + H(+) [RHEA:18457]

Sub-pathway: 5-amino-6-(D-ribitylamino)uracil from GTP
Step 2 of 4: diaminohydroxyphosphoribosylaminopyrimidine deaminase (EC 3.5.4.26); 5-amino-6-(5-phosphoribosylamino)uracil reductase (EC 1.1.1.193). Genes: ribD (CU103_15340, A0A2P7BAX0)
  2,5-diamino-6-hydroxy-4-(5-phosphoribosylamino)-pyrimidine + H2O + H(+) = 5-amino-6-(5-phospho-D-ribosylamino)uracil + NH4(+) [RHEA:21868]
  5-amino-6-(5-phospho-D-ribitylamino)uracil + NADP(+) = 5-amino-6-(5-phospho-D-ribosylamino)uracil + NADPH + H(+) [RHEA:17845]

Sub-pathway: riboflavin from 2-hydroxy-3-oxobutyl phosphate and 5-amino-6-(D-ribitylamino)uracil
Step 1 of 2: 6,7-dimethyl-8-ribityllumazine synthase (EC 2.5.1.78). Genes: ribH (CU103_15350, A0A2P7BB26), ribH (CU103_14145, A0A2P7BCH3)
  (2S)-2-hydroxy-3-oxobutyl phosphate + 5-amino-6-(D-ribitylamino)uracil = 6,7-dimethyl-8-(1-D-ribityl)lumazine + phosphate + 2 H2O + H(+) [RHEA:26152]
